Organism: Pinus taeda

Inferred computationally, by protein orthology, from the curated rice pathway; names of forms and residue numbers follow that pathway's proteins.

Steps (the source gives no order; links and order are inferred where one step's product is used by another):

1. 9-cis-beta-carotene [plastid stroma]->9-cis-10'-apo-beta-carotenal [plastid stroma]
Reaction: 9-cis-beta-carotene + O2 => 9-cis-10'-apo-beta-carotenal + beta-ionone
Compartment: plastid stroma
Catalyst: Homologues of CCD7 (D17/HDT1), oxidoreductase activity, acting on single donors with incorporation of molecular oxygen, incorporation of two atoms of oxygen (EC 1.13.11)
Where:
  Homologues of CCD7 (D17/HDT1) = any of PITA_000064753-RA, PITA_000031671-RA, PITA_000054027-RA, PITA_000077267-RA, PITA_000087154-RA, PITA_000054029-RA, PITA_000024591-RA, PITA_000065903-RA, PITA_000095543-RA, PITA_000041894-RA, PITA_000078678-RA, PITA_000088629-RA, PITA_000034296-RA, PITA_000072013-RA, PITA_000080425-RA, PITA_000087537-RA, PITA_000084838-RA, PITA_000080597-RA
Leads to: step 2

2. 9-cis-10'-apo-beta-carotenal [plastid stroma]->(2E,4E,6E)-7-hydroxy-4-methylhepta-2,4,6-trienal [plastid stroma]
Reaction: 9-cis-10'-apo-beta-carotenal + 2 O2 => (2E,4E,6E)-7-hydroxy-4-methylhepta-2,4,6-trienal + carlactone
Compartment: plastid stroma
Catalyst: PITA_000046162-RA, oxidoreductase activity, acting on single donors with incorporation of molecular oxygen, incorporation of two atoms of oxygen (EC 1.13.11)

3. carlactone [cytosol]->strigolactone [cytosol]
Reaction: carlactone => strigolactone
Compartment: cytosol
Catalyst: PITA_000025276-RA, oxidoreductase activity, acting on paired donors, with incorporation or reduction of molecular oxygen, NAD(P)H as one donor, and incorporation of one atom of oxygen (EC 1.14.13)

Members (20): PITA_000024591-RA, PITA_000025276-RA, PITA_000031671-RA, PITA_000034296-RA, PITA_000041894-RA, PITA_000046162-RA, PITA_000054027-RA, PITA_000054029-RA, PITA_000064753-RA, PITA_000065903-RA, PITA_000072013-RA, PITA_000077267-RA, PITA_000078678-RA, PITA_000080425-RA, PITA_000080597-RA, PITA_000084838-RA, PITA_000087154-RA, PITA_000087537-RA, PITA_000088629-RA, PITA_000095543-RA

Pathway: Strigolactone biosynthesis
Plant Reactome R-PTA-5367729; GO: strigolactone biosynthetic process (GO:1901601)

Parent pathway: Hormone signaling, transport, and metabolism; Strigolactone signaling